Organism: Pseudomonas cavernicola. Proteins placed by automatic annotation (unreviewed entries).

Sub-pathway: (S)-dihydroorotate from bicarbonate
Step 1 of 3: carbamoyl-phosphate synthase (glutamine-hydrolyzing) (EC 6.3.5.5); glutaminase (EC 3.5.1.2). Genes: carA (D3879_21255, A0A418XDD3)
  hydrogencarbonate + L-glutamine + 2 ATP + H2O = carbamoyl phosphate + L-glutamate + 2 ADP + phosphate + 2 H(+) [RHEA:18633]
  L-glutamine + H2O = L-glutamate + NH4(+) [RHEA:15889]
Step 1 of 3: carbamoyl-phosphate synthase (glutamine-hydrolyzing) (EC 6.3.5.5); carbamoyl-phosphate synthase (ammonia) (EC 6.3.4.16). Genes: carB (D3879_21250, A0A418XDE7)
  hydrogencarbonate + L-glutamine + 2 ATP + H2O = carbamoyl phosphate + L-glutamate + 2 ADP + phosphate + 2 H(+) [RHEA:18633]
  hydrogencarbonate + NH4(+) + 2 ATP = carbamoyl phosphate + 2 ADP + phosphate + 2 H(+) [RHEA:18029]
Step 2 of 3: aspartate carbamoyltransferase (EC 2.1.3.2). Genes: pyrB (D3879_04015, A0A418XJ27)
  carbamoyl phosphate + L-aspartate = N-carbamoyl-L-aspartate + phosphate + H(+) [RHEA:20013]
Step 3 of 3: dihydroorotase (EC 3.5.2.3). Genes: pyrC (D3879_13205, A0A418XNS1)
  (S)-dihydroorotate + H2O = N-carbamoyl-L-aspartate + H(+) [RHEA:24296]

Sub-pathway: orotate from (S)-dihydroorotate (quinone route)
Step 1 of 1: dihydroorotate dehydrogenase (quinone) (EC 1.3.5.2). Genes: pyrD (D3879_11080, A0A418XMS0)
  (S)-dihydroorotate + a quinone = orotate + a quinol [RHEA:30187]

Sub-pathway: UMP from orotate
Step 1 of 2: orotate phosphoribosyltransferase (EC 2.4.2.10). Genes: pyrE (D3879_06245, A0A418XK92)
  orotidine 5'-phosphate + diphosphate = orotate + 5-phospho-alpha-D-ribose 1-diphosphate [RHEA:10380]
Step 2 of 2: orotidine-5'-phosphate decarboxylase (EC 4.1.1.23). Genes: pyrF (D3879_09695, A0A418XM00)
  orotidine 5'-phosphate + H(+) = UMP + CO2 [RHEA:11596]

Pathway: UMP biosynthesis via de novo pathway (pyrimidine metabolism) in Pseudomonas cavernicola.
